MapMan bin: Phytohormone action > jasmonic acid > biosynthesis > allene oxidase cyclase (AOC)
Species: Asparagus officinalis
Database: MapMan bin assignment (PLAZA 5.0)
Identifier: 11.7.1.4
Parent bin: Phytohormone action > jasmonic acid > biosynthesis

Genes assigned to this bin (1):
- evm.TU.AsparagusV1_01.400.V1.1
